Redox homeostasis > thiol-based redox regulation
Asparagus officinalis, MapMan bin assignment (PLAZA 5.0)

Identifier: 10.4
Parent bin: Redox homeostasis
Child terms with annotated genes: Redox homeostasis > thiol-based redox regulation > thioredoxin reductase activities (5); Redox homeostasis > thiol-based redox regulation > peroxiredoxin activities (10); Redox homeostasis > thiol-based redox regulation > thioredoxin activities (24); Redox homeostasis > thiol-based redox regulation > methionine sulfoxide reductase activities (6)

Redox homeostasis > thiol-based redox regulation > thioredoxin reductase activities (5):
- evm.TU.AsparagusV1_03.3195.V1.1
- evm.TU.AsparagusV1_05.1548.V1.1
- evm.TU.AsparagusV1_05.8.V1.1
- evm.TU.AsparagusV1_05.9.V1.1
- evm.TU.AsparagusV1_06.962.V1.1

Redox homeostasis > thiol-based redox regulation > peroxiredoxin activities (10):
- evm.TU.AsparagusV1_01.453.V1.1
- evm.TU.AsparagusV1_02.877.V1.1
- evm.TU.AsparagusV1_04.725.V1.1
- evm.TU.AsparagusV1_05.217.V1.1
- evm.TU.AsparagusV1_06.1480.V1.1
- evm.TU.AsparagusV1_06.946.V1.1
- evm.TU.AsparagusV1_07.1523.V1.1
- evm.TU.AsparagusV1_07.1805.V1.1
- evm.TU.AsparagusV1_08.2660.V1.1
- evm.TU.AsparagusV1_10.1687.V1.1

Redox homeostasis > thiol-based redox regulation > thioredoxin activities (24):
evm.TU.AsparagusV1_03.2002.V1.1, evm.TU.AsparagusV1_03.1678.V1.1, evm.TU.AsparagusV1_07.735.V1.1, evm.TU.AsparagusV1_07.3381.V1.1, evm.TU.AsparagusV1_03.2955.V1.1, evm.TU.AsparagusV1_08.2675.V1.1, evm.TU.AsparagusV1_06.485.V1.1, evm.TU.AsparagusV1_04.494.V1.1, evm.TU.AsparagusV1_01.698.V1.1, evm.TU.AsparagusV1_03.2004.V1.1, evm.TU.AsparagusV1_01.2368.V1.1, evm.TU.AsparagusV1_07.790.V1.1, evm.TU.AsparagusV1_09.182.V1.1, evm.TU.AsparagusV1_03.2767.V1.1, evm.TU.AsparagusV1_07.3577.V1.1, evm.TU.AsparagusV1_03.2003.V1.1, evm.TU.AsparagusV1_08.3333.V1.1, evm.TU.AsparagusV1_05.2884.V1.1, evm.TU.AsparagusV1_07.2085.V1.1, evm.TU.AsparagusV1_08.2669.V1.1, evm.TU.AsparagusV1_10.1306.V1.1, evm.TU.AsparagusV1_08.2441.V1.1, evm.TU.AsparagusV1_08.2842.V1.1, evm.TU.AsparagusV1_03.1250.V1.1

Redox homeostasis > thiol-based redox regulation > methionine sulfoxide reductase activities (6):
evm.TU.AsparagusV1_01.1500.V1.1 evm.TU.AsparagusV1_01.3092.V1.1 evm.TU.AsparagusV1_02.2009.V1.1 evm.TU.AsparagusV1_07.920.V1.1 evm.TU.AsparagusV1_09.916.V1.1 evm.TU.AsparagusV1_10.682.V1.1
